L-threonine biosynthesis in Agrococcus carbonis

Class: Amino-acid biosynthesis. Proteins placed by automatic annotation (unreviewed entries).

Sub-pathway: L-threonine from L-aspartate
Step 1 of 5: aspartate kinase (EC 2.7.2.4). Genes: SAMN04489719_0973 (A0A1H1MGU0)
  L-aspartate + ATP = 4-phospho-L-aspartate + ADP [RHEA:23776]
Step 2 of 5: aspartate-semialdehyde dehydrogenase (EC 1.2.1.11). Genes: asd (SAMN04489719_0972, A0A1H1MGW8)
  L-aspartate 4-semialdehyde + phosphate + NADP(+) = 4-phospho-L-aspartate + NADPH + H(+) [RHEA:24284]
Step 3 of 5: homoserine dehydrogenase (EC 1.1.1.3). Genes: SAMN04489719_2305 (A0A1H1S5I9)
  L-homoserine + NAD(+) = L-aspartate 4-semialdehyde + NADH + H(+) [RHEA:15757]
  L-homoserine + NADP(+) = L-aspartate 4-semialdehyde + NADPH + H(+) [RHEA:15761]
Step 4 of 5: homoserine kinase (EC 2.7.1.39). Genes: thrB (SAMN04489719_2307, A0A1H1S5F0)
  L-homoserine + ATP = O-phospho-L-homoserine + ADP + H(+) [RHEA:13985]
Step 5 of 5: threonine synthase (EC 4.2.3.1). Genes: SAMN04489719_2306 (A0A1H1S5G7)
  O-phospho-L-homoserine + H2O = L-threonine + phosphate [RHEA:10840]
